# RNA processing > organelle machinery > RNA modification > rRNA methylation

Organism: Lupinus albus
Source: MapMan bin assignment (PLAZA 5.0)

RNA processing > organelle machinery > RNA modification > rRNA methylation > rRNA methyltransferase (CMAL) (1):
Lalb_Chr22g0361311

Identifier: 16.11.3.2
Parent bin: RNA processing > organelle machinery > RNA modification
Child terms with annotated genes: RNA processing > organelle machinery > RNA modification > rRNA methylation > rRNA methyltransferase (CMAL) (1)
